UDP-N-acetyl-alpha-D-glucosamine biosynthesis in Paucimonas lemoignei

Class: Nucleotide-sugar biosynthesis. Proteins placed by automatic annotation (unreviewed entries).

Sub-pathway: UDP-N-acetyl-alpha-D-glucosamine from N-acetyl-alpha-D-glucosamine 1-phosphate
Step 1 of 1: UDP-N-acetylglucosamine diphosphorylase (EC 2.7.7.23); glucosamine-1-phosphate N-acetyltransferase (EC 2.3.1.157). Genes: glmU (EDC30_104162, A0A4R3I0M1)
  N-acetyl-alpha-D-glucosamine 1-phosphate + UTP + H(+) = UDP-N-acetyl-alpha-D-glucosamine + diphosphate [RHEA:13509]
  alpha-D-glucosamine 1-phosphate + acetyl-CoA = N-acetyl-alpha-D-glucosamine 1-phosphate + CoA + H(+) [RHEA:13725]
